KBase model GCF_000217715.1: genome-scale metabolic model of Halopiger xanaduensis SH-6

The model has 929 reactions, 914 metabolites and 655 genes. Metabolites by compartment: cytosol 847, extracellular space 67.
The model file names no subsystems; reactions are grouped by the subsystem or pathway that their identifiers have in BiGG, VMH, KEGG or MetaCyc, so a group may be only a fragment of its pathway.

Subsystems (reactions, genes):
- Reactions with no subsystem: 161, 105
- Exchange and demand reactions: 68, 0
- Transport: 42, 47
- Purine metabolism: 39, 30
- Porphyrin and chlorophyll metabolism: 35, 24
- Pyrimidine metabolism: 34, 33
- Glycerophospholipid metabolism: 29, 8
- Transport, Inner Membrane: 22, 31
- Fatty acid elongation: 19, 7
- Phenylalanine, tyrosine and tryptophan biosynthesis: 19, 17
- Valine, leucine and isoleucine degradation: 18, 14
- Glycine, serine and threonine metabolism: 18, 28
- Lipopolysaccharide biosynthesis: 18, 0
- Glycolysis / Gluconeogenesis: 16, 27
- Arginine and proline metabolism: 16, 20
- Pentose phosphate pathway: 15, 16
- Ubiquinone and other terpenoid-quinone biosynthesis: 14, 11
- Alanine, aspartate and glutamate metabolism: 13, 20
- Fatty acid biosynthesis: 13, 15
- Cysteine and methionine metabolism: 12, 15
- Folate biosynthesis: 11, 9
- Pantothenate and CoA biosynthesis: 11, 10
- Histidine metabolism: 11, 15
- Nicotinate and nicotinamide metabolism: 11, 11
- Pyruvate metabolism: 10, 14
- Terpenoid backbone biosynthesis: 10, 7
- Amino sugar and nucleotide sugar metabolism: 10, 23
- Lipopolysaccharide Biosynthesis / Recycling: 10, 0
- Oxidative Phosphorylation: 9, 13
- Riboflavin metabolism: 9, 4
- Inorganic Ion Transport and Metabolism: 8, 25
- Citrate cycle (TCA cycle): 8, 7
- Valine, leucine and isoleucine biosynthesis: 8, 7
- Glyoxylate and dicarboxylate metabolism: 7, 12
- Cofactor and Prosthetic Group Biosynthesis: 6, 7
- Starch and sucrose metabolism: 6, 11
- Thiamine metabolism: 6, 4
- Streptomycin biosynthesis: 6, 7
- Galactose metabolism: 6, 20
- Lysine biosynthesis: 6, 2
- Vitamin B6 metabolism: 5, 7
- Fatty Acid Degradation: 5, 10
- Methane metabolism: 5, 5
- One carbon pool by folate: 5, 3
- Propanoate metabolism: 5, 4
- Peptidoglycan biosynthesis: 5, 2
- Nitrogen metabolism: 4, 6
- Glycerolipid metabolism: 4, 15
- beta-Alanine metabolism: 4, 6
- Pentose and glucuronate interconversions: 4, 4
- Carotenoid biosynthesis: 3, 1
- Phenylalanine metabolism: 3, 4
- L-lysine biosynthesis V: 3, 3
- Citric Acid Cycle: 3, 4
- D-Glutamine and D-glutamate metabolism: 3, 0
- Benzoate degradation: 2, 2
- Cysteine Metabolism: 2, 4
- glycerol-3-phosphate to cytochrome bo oxidase electron transfer: 2, 2
- Alternate Carbon Metabolism: 2, 4
- Tyrosine metabolism: 2, 2
- Transport, Vacuolar: 2, 1
- Inositol phosphate metabolism: 2, 2
- Aminobenzoate degradation: 2, 4
- Synthesis and degradation of ketone bodies: 2, 2
- superpathway of chorismate metabolism: 2, 1
- Lysine degradation: 2, 4
- Biotin metabolism: 2, 2
- Tryptophan metabolism: 2, 2
- Glutathione metabolism: 2, 3
- adenosylcobalamin biosynthesis II (aerobic): 2, 1
- aerobic respiration I (cytochrome c): 2, 6
- Transport, extracellular: 2, 2
- long-chain fatty acid activation: 2, 4
- Valine, leucine, and isoleucine metabolism: 2, 2
- Lipid A-core biosynthesis (E. coli K-12): 2, 0
- Fatty acid synthesis: 2, 0
- (aminomethyl)phosphonate degradation: 1, 1
- Methionine Metabolism: 1, 1
- Purine and Pyrimidine Biosynthesis: 1, 1
- Cyanoamino acid metabolism: 1, 1
- Peptidoglycan Metabolism: 1, 1
- Lipoic acid metabolism: 1, 2
- superoxide radicals degradation: 1, 1
- choline-O-sulfate degradation: 1, 10
- TCA cycle VII (acetate-producers): 1, 1
- Oxidoreduction of electron transfer metabolites: 1, 14
- rubber biosynthesis: 1, 1
- Lipids: 1, 3
- heterolactic fermentation: 1, 1
- Butanoate metabolism: 1, 4
- superpathway of methylglyoxal degradation: 1, 1
- acetoin degradation: 1, 2
- pyruvate fermentation to hexanol (engineered): 1, 3
- Central Metabolism: 1, 4
- Carbon fixation pathways in prokaryotes: 1, 3
- Channel-type facilitator: 1, 7
- Styrene degradation: 1, 1
- trehalose biosynthesis I: 1, 1
- Nucleotide Metabolism: 1, 1
- superpathway of histidine, purine, and pyrimidine biosynthesis: 1, 1
- Fructose and mannose metabolism: 1, 2
- Fatty acid activation: 1, 4
- Carbon fixation in photosynthetic organisms: 1, 0
- Toluene degradation: 1, 0
- Teichoic acid biosynthesis: 1, 0
- superpathway of purine nucleotides de novo biosynthesis II: 1, 0
- L-lysine biosynthesis I: 1, 0
- Alanine and Aspartate Metabolism: 1, 0
- Fatty Acid Metabolism: 1, 0
- D-Alanine metabolism: 1, 0
- Threonine and Lysine Metabolism: 1, 0
- superpathway of (Kdo)2-lipid A biosynthesis: 1, 0

Biomass reaction GramNegativeBiomass auto biomass: 35.5403 H2O + 40.1102 ATP + 0.00309647 NAD + 0.00309647 NADP + 0.00309647 CoA + 0.00309647 FAD + 0.00309647 Pyridoxal phosphate + 0.00309647 S-Adenosyl-L-methionine + 0.219088 L-Glutamate + 0.00309647 Heme + 0.00309647 Mn2+ + 0.50987 Glycine + 0.00309647 Zn2+ + 0.427934 L-Alanine + 0.135407 GTP + 0.285438 L-Lysine + 0.200831 L-Aspartate + 0.00309647 GSH + 0.00309647 Sulfate + 0.246697 L-Arginine + 0.0841036 CTP + 0.219088 L-Glutamine + 0.179456 L-Serine + 0.00309647 TPP + 0.00309647 Cu2+ + 0.127801 L-Methionine + 0.0908319 UTP + 0.00309647 Ca2+ + 0.0472019 L-Tryptophan + 0.154519 L-Phenylalanine + 0.120677 L-Tyrosine + 0.0761465 L-Cysteine + 0.00309647 Tetrahydrofolate + 0.00309647 Cl- + 0.375389 L-Leucine + 0.0111486 dATP + 0.00309647 Putrescine + 0.0792636 L-Histidine + 0.184355 L-Proline + 0.200831 L-Asparagine + 0.00309647 Co2+ + 0.352233 L-Valine + 0.211073 L-Threonine + 0.00309647 Calomide + 0.00309647 10-Formyltetrahydrofolate + 0.00309647 K+ + 0.00309647 Riboflavin + 0.0208877 dGTP + 0.00309647 Mg + 0.00309647 Spermidine + 0.241799 L-Isoleucine + 0.00309647 5-Methyltetrahydrofolate + 0.0208877 dCTP + 0.0111486 TTP + 0.00309647 Siroheme + 0.0250106 Bactoprenyl diphosphate + 0.00309647 Fe2+ + 0.00309647 fe3 + 0.00309647 ACP + 0.00309647 2-Demethylmenaquinone 8 + 0.0250106 core oligosaccharide lipid A + 0.00309647 Menaquinone 8 + 0.010648 phosphatidylethanolamine dioctadecanoyl + 0.010648 Phosphatidylglycerol dioctadecanoyl + 0.00309647 Ubiquinone-8 + 0.0250106 Peptidoglycan polymer (n subunits) + 0.010648 Diisoheptadecanoylphosphatidylethanolamine + 0.010648 Dianteisoheptadecanoylphosphatidylethanolamine + 0.010648 Diisoheptadecanoylphosphatidylglycerol + 0.010648 Dianteisoheptadecanoylphosphatidylglycerol + 0.010648 Stearoylcardiolipin (B. subtilis) + 0.010648 Isoheptadecanoylcardiolipin (B. subtilis) + 0.010648 Anteisoheptadecanoylcardiolipin (B. subtilis) + Protein biosynthesis + DNA replication + RNA transcription => 40 ADP + 39.9969 Phosphate + 0.484591 PPi + 40 H+ + 0.00309647 Dimethylbenzimidazole + 0.00309647 Cobinamide + Biomass + 0.00309647 apo-ACP + 0.0250106 Peptidoglycan polymer (n-1 subunits)